MapMan bin: RNA processing > pre-RNA splicing > U12-type-intron-specific minor spliceosome
Species: Solanum lycopersicum
Database: MapMan bin assignment (MapMan store resource 539)
Identifier: 16.1.2
Parent bin: RNA processing > pre-RNA splicing
Child terms with annotated genes: RNA processing > pre-RNA splicing > U12-type-intron-specific minor spliceosome > U11 small nuclear ribonucleoprotein particle (snRNP) (3); RNA processing > pre-RNA splicing > U12-type-intron-specific minor spliceosome > U11/U12 small nuclear ribonucleoprotein particle (snRNP) (4); RNA processing > pre-RNA splicing > U12-type-intron-specific minor spliceosome > splicing factor (RGH3) (1); RNA processing > pre-RNA splicing > U12-type-intron-specific minor spliceosome > splicing factor (RBM48) (1)

RNA processing > pre-RNA splicing > U12-type-intron-specific minor spliceosome > U11 small nuclear ribonucleoprotein particle (snRNP) (3):
- Solyc01g095230
- LOC101244071 (U11/U12 small nuclear ribonucleoprotein 48 kDa protein)
- LOC101256810 (U11/U12 small nuclear ribonucleoprotein 35 kDa protein)

RNA processing > pre-RNA splicing > U12-type-intron-specific minor spliceosome > U11/U12 small nuclear ribonucleoprotein particle (snRNP) (4):
LOC101252038, LOC101259582, LOC101266891, Solyc01g110820

RNA processing > pre-RNA splicing > U12-type-intron-specific minor spliceosome > splicing factor (RGH3) (1):
- LOC101257606 (zinc finger CCCH domain-containing protein 5)

RNA processing > pre-RNA splicing > U12-type-intron-specific minor spliceosome > splicing factor (RBM48) (1):
LOC101251605
